Pentose phosphate pathway in Yersinia ruckeri Big Creek 74
Subsystem of EMBL GEMs Yersinia ruckeri Big Creek 74, a genome-scale metabolic model of Yersinia ruckeri Big Creek 74. It holds 10 reactions and 9 genes.
The model file names no subsystems; reactions are grouped by the subsystem or pathway that their identifiers have in BiGG, VMH, KEGG or MetaCyc, so a group may be only a fragment of its pathway.

- 2-Dehydro-3-deoxy-D-gluconate 6-phosphate -> Glyceraldehyde 3-phosphate + Pyruvate in the cytosol. 2-dehydro-3-deoxy-phosphogluconate aldolase (EC 4.1.2.55), encoded by YR821_RS07575.
- Glyceraldehyde 3-phosphate + Sedoheptulose 7-phosphate <-> D-Erythrose 4-phosphate + D-Fructose 6-phosphate in the cytosol. Transaldolase (EC 2.2.1.2), encoded by tal.
- Sedoheptulose 1,7-bisphosphate <-> Dihydroxyacetone phosphate + D-Erythrose 4-phosphate in the cytosol. Sedoheptulose 1,7-bisphosphate D-glyceraldehyde-3-phosphate-lyase (EC 4.1.2.13), encoded by fbaA.
- D-Erythrose 4-phosphate + D-Xylulose 5-phosphate <-> D-Fructose 6-phosphate + Glyceraldehyde 3-phosphate in the cytosol. Transketolase (EC 2.2.1.1), encoded by WP_038276212.1.
- Alpha-D-Ribose 5-phosphate + D-Xylulose 5-phosphate <-> Glyceraldehyde 3-phosphate + Sedoheptulose 7-phosphate in the cytosol. Transketolase (EC 2.2.1.1), encoded by WP_038276212.1.
- D-Glucose 6-phosphate + NADP+ <-> 6-phospho-D-glucono-1,5-lactone + H+ + NADPH in the cytosol. Glucose 6-phosphate dehydrogenase (EC 1.1.1.49), encoded by zwf.
- 6-phospho-D-glucono-1,5-lactone + H2O -> 6-Phospho-D-gluconate + H+ in the cytosol. 6-phosphogluconolactonase (EC 3.1.1.31), encoded by pgl.
- 6-Phospho-D-gluconate + NADP+ -> CO2 + NADPH + D-Ribulose 5-phosphate in the cytosol. Phosphogluconate dehydrogenase (EC 1.1.1.44), encoded by WP_038275690.1.
- D-Ribulose 5-phosphate <-> D-Xylulose 5-phosphate in the cytosol. Ribulose 5-phosphate 3-epimerase (EC 5.1.3.1), encoded by rpe.
- Alpha-D-Ribose 5-phosphate <-> D-Ribulose 5-phosphate in the cytosol. Ribose-5-phosphate isomerase (EC 5.3.1.6), encoded by rpiA.